Exchange and demand reactions in unclassified Clostridiales 4 (metagenomic species pangenome msp_0699)
Subsystem of Gut microbiome atlas model msp_0699, a genome-scale metabolic model of unclassified Clostridiales 4 (metagenomic species pangenome msp_0699). It holds 135 reactions.

Boundary reactions, boundary, both ways: Cl-; Cu2+; Mg; Ca2+; H2O; H2; Fe2+; fe3; L-Alanine; L-Arginine; L-Asparagine; L-Aspartate; L-Cysteine; L-Glutamate; L-Glutamine; L-Histidine; L-Isoleucine; L-Leucine; L-Lysine; L-Methionine; L-Phenylalanine; L-Threonine; L-Tryptophan; L-Tyrosine; L-Valine; Glycine; L-Proline; Mn2+; Co2+; Folate; H+; Zn2+; L-Serine.

Boundary reactions, boundary, closed by default: Sulfate; O2; H2S; Amylotriose; BIOT; Cytidine; D-Alanine; Deoxyguanosine; Deoxyinosine; Deoxyuridine; D-Serine; Glycerol; GSH; Guanine; Homocysteine; L-Inositol; Ornithine; PPi; XAN; 5'-Deoxyadenosine; Calomide; Carnosine; Cbl; Citrate; Cys-Gly; Glycolaldehyde; Maltohexaose; Methanol; N-Acetyl-D-glucosamine; Putrescine; Sorbitol; Spermidine; Taurine; Thiamin; TRHL; Adenine; Nicotinamide; 4-Hydroxybenzoate; D-Glutamate; N-Acetyl-D-mannosamine; Siroheme; Menaquinone 7; 2-Demethylmenaquinone 8; Menaquinone 8; Ubiquinone-8; Neu5Ac; Nicotinamide ribonucleotide; 1,2-Diacyl-sn-glycerol dioctadecanoyl; Oxalate; L-Fucose; Arabinan; Amylose; Melitose; H2O2; NO; Sulfite.

Boundary reactions, boundary, leaves the system: NH3; Biomass; D-Lactate; Ethanol; Formate; L-Lactate; Propionate; CO2; Acetate; Succinate; Acetaldehyde; Choline; Acetoacetate; Formaldehyde; Fumarate; indol; Isovaleric acid.

Boundary reactions, boundary, enters the system: Nitrite; Phosphate; D-Glucose; Adenosine; AMP; Deoxyadenosine; Deoxycytidine; D-Ribose; Heme; HYXN; Inosine; LACT; L-Arabinose; Maltose; Niacin; Pyridoxal; Riboflavin; Sucrose; Thyminose; Uracil; Uridine; D-Arabinose; PAN; D-Fructose; D-Mannose; L-Rhamnose; beta D-Galactose; Starch; Melibiose.